Organism: Tarenaya hassleriana
Source: SpiderflowerCyc enzyme list, placed on PMN pathways by enzyme name (computationally predicted pathway/genome database)

Reactions in order:
1. 5,6,7,8-tetrahydrobiopterin + L-tyrosine + dioxygen => L-dopa + 4a-hydroxy-L-erythro-5,6,7,8-tetrahydrobiopterin (EC 1.14.16.2)
   no enzyme is linked to this step in the database
2. L-dopa + 2-oxoglutarate <=> 3-(3,4-dihydroxyphenyl)pyruvate + L-glutamate (EC 2.6.1.49)
   no enzyme is linked to this step in the database
3. 3-(3,4-dihydroxyphenyl)pyruvate + NAD(P)H + H+ => (R)-3-(3,4-dihydroxyphenyl)lactate + NAD(P)+ (EC 1.1.1.237)
   enzyme: hydroxyphenyllactate dehydrogenase, encoded by LOC104800425
4. (R)-3-(3,4-dihydroxyphenyl)lactate + (E)-caffeoyl-CoA => rosmarinate + coenzyme A (EC 2.3.1.140)
   enzyme: rosmarinic acid synthase, encoded by LOC104812733, LOC104803631

Genes (3): LOC104800425, LOC104812733, LOC104803631

The pathway described above is: rosmarinic acid biosynthesis II

Identifier: PWY-5049
Pathway class: Rosmarinate Biosynthesis
Part of: superpathway of rosmarinic acid biosynthesis
Evidence in the reference record: computational

Summary (from the reference record of this pathway):
General background: Rosmarinic acid (RA) is an ester of caffeic acid and 3,4-dihydrophenyllactic acid and is widely spread in species of the Lamiaceae and Boraginaceae [PMID 12482446] but also occurs in lower plants such as ferns and hornworts [PMID 12721853]. RA biosynthesis has been first investigated in Mentha arvense and Mentha piperita [PMID 5484678] confirming the involvement of two parallel pathways for the making of rosmarinic acid. The metabolic origin for the formation of the two crucial compounds coumaroyl-CoA and 4-hydroxyphenyllactate was identified as L-phenylalanine and L-tyrosine, respectively. Further research led to the clarification of the biosynthetic route in Coleus blumei (syn. Solenostemon scutellarioides) [PMID 12482446]. About the pathway: The most experimental support for the RA biosynthesis has been obtained from species of the Lamiaceae family (Coleus blumei, Anchusa officinalis) elucidating the detailed enzymatic steps resulting in the formation of RA (rosmarinic acid biosynthesis I). However, several enzymes of this pathway possess the ability to convert different substrates with comparable efficiency indicating that the production of rosmarinic acid may also be accomplished via a pathway variant (this pathway). Two crucial steps in the RA biosynthetic route comprise the reduction of 4-hydroxyphenylpyruvate to 4-hydroxyphenyllactate (hydroxyphenylpyruvate reductase - [PMID 15284489]) and the subsequent connection of this RA intermediate with coumaroyl-CoA in a transesterification reaction catalyzed by rosmarinic acid synthase. In addition to their usual monohydroxylated substrates both enzymes convert readily the corresponding dihydroxylated substrates to 3,4-dihydroxyphenyllactic acid (DHPL) [PMID 15284489]and rosmarinic acid, respectively. The enzyme catalyzing the entry step into this potential pathway is tyrosine hydroxylase (EC 1.14.16.2) and has been purified from Portulaca grandiflora. The formation of L-3,4-dihydroxyphenylalanine (DOPA) can also be accomplished by the action of polyphenol oxidases (EC 1.10.3.1) (e.g. [PMID 7948897]). The following reaction (transamination to 3,4-dihydroxypyruvate) has been found to be occurring in animals and bacteria but remains to be validated for plants. It is not known precisely at what stage in the rosmarinic acid biosynthesis the two hydroxygroups in the 3- and 3'-position of the phenolic rings are introduced. At present the depicted pathway can not be ruled out but it is more likely that the major biogenesis of RA proceeds via the pathway described in rosmarinic acid biosynthesis I.
